Organism: Photobacterium ganghwense. Proteins placed by automatic annotation (unreviewed entries).

Sub-pathway: FMN from riboflavin (ATP route)
Step 1 of 1: riboflavin kinase (EC 2.7.1.26); FAD synthase (EC 2.7.7.2). Genes: ABT57_17115 (A0A0J1JZF1)
  riboflavin + ATP = FMN + ADP + H(+) [RHEA:14357]
  FMN + ATP + H(+) = FAD + diphosphate [RHEA:17237]

Pathway: FMN biosynthesis (cofactor biosynthesis) in Photobacterium ganghwense.
